MapMan bin: Protein homeostasis > ubiquitin-proteasome system > membrane-associated protein degradation > CDC48-NPL4-UFD1 chaperone complex > component NPL4
Species: Aegilops tauschii
Database: MapMan bin assignment (PLAZA 5.0)
Identifier: 19.2.4.1.3
Parent bin: Protein homeostasis > ubiquitin-proteasome system > membrane-associated protein degradation > CDC48-NPL4-UFD1 chaperone complex

Genes assigned to this bin (1):
- AET6Gv20348900
